MapMan bin: Redox homeostasis > enzymatic reactive oxygen scavenging > superoxide dismutase activities > copper chaperone (CCS)
Species: Setaria viridis
Database: MapMan bin assignment (PLAZA 5.0)
Identifier: 10.2.1.4
Parent bin: Redox homeostasis > enzymatic reactive oxygen scavenging > superoxide dismutase activities

Genes assigned to this bin (1):
- LOC117863020 (copper chaperone for superoxide dismutase, chloroplastic)
